NADH dehydrogenase in Nocardioides JS614

Genome GCF_000015265.1 (Actinomycetota); 14 of 15 orthologous groups present.

- NuoB, NADH:ubiquinone oxidoreductase 20 kD subunit (chain B) or related Fe-S oxidoreductase (COG0377; EC 7.1.1.2): NOCA_RS04045 (WP_011754013.1, 184 aa)
  a ubiquinone + NADH + 5 H(+)(in) = a ubiquinol + NAD(+) + 4 H(+)(out)
- NuoD, NADH:ubiquinone oxidoreductase 49 kD subunit (chain D) (COG0649; EC 7.1.1.2): NOCA_RS04055 (WP_011754015.1, 446 aa)
  a ubiquinone + NADH + 5 H(+)(in) = a ubiquinol + NAD(+) + 4 H(+)(out)
- NuoK, NADH:ubiquinone oxidoreductase subunit 11 or 4L (chain K) (COG0713; EC 7.1.1.2): NOCA_RS04090 (WP_011754022.1, 99 aa)
  a ubiquinone + NADH + 5 H(+)(in) = a ubiquinol + NAD(+) + 4 H(+)(out)
- NuoA, NADH:ubiquinone oxidoreductase subunit 3 (chain A) (COG0838; EC 7.1.1.2): NOCA_RS04040 (WP_011754012.1, 119 aa)
  a ubiquinone + NADH + 5 H(+)(in) = a ubiquinol + NAD(+) + 4 H(+)(out)
- NuoJ, NADH:ubiquinone oxidoreductase subunit 6 (chain J) (COG0839; EC 7.1.1.2): NOCA_RS04085 (WP_011754021.1, 275 aa)
  a ubiquinone + NADH + 5 H(+)(in) = a ubiquinol + NAD(+) + 4 H(+)(out)
- NuoC, NADH:ubiquinone oxidoreductase 27 kD subunit (chain C) (COG0852; EC 7.1.1.2): NOCA_RS04050 (WP_011754014.1, 250 aa)
  a ubiquinone + NADH + 5 H(+)(in) = a ubiquinol + NAD(+) + 4 H(+)(out)
- NuoH, NADH:ubiquinone oxidoreductase subunit 1 (chain H) (COG1005; EC 7.1.1.2): NOCA_RS04075 (WP_011754019.1, 449 aa)
  a ubiquinone + NADH + 5 H(+)(in) = a ubiquinol + NAD(+) + 4 H(+)(out)
- NuoN, NADH:ubiquinone oxidoreductase subunit 2 (chain N) (COG1007; EC 7.1.1.2): NOCA_RS04105 (WP_011754025.1, 533 aa)
  a ubiquinone + NADH + 5 H(+)(in) = a ubiquinol + NAD(+) + 4 H(+)(out)
- NuoM, NADH:ubiquinone oxidoreductase subunit 4 (chain M) (COG1008; EC 7.1.1.2): NOCA_RS04100 (WP_011754024.1, 509 aa)
  a ubiquinone + NADH + 5 H(+)(in) = a ubiquinol + NAD(+) + 4 H(+)(out)
- NuoL, Membrane H+-translocase/NADH:ubiquinone oxidoreductase subunit 5 (chain L)/Multisubunit Na+/H+ antiporter, MnhA subunit (COG1009; EC 7.1.1.2): NOCA_RS04095 (WP_011754023.1, 643 aa)
  a ubiquinone + NADH + 5 H(+)(in) = a ubiquinol + NAD(+) + 4 H(+)(out)
- NuoG, NADH dehydrogenase/NADH:ubiquinone oxidoreductase 75 kD subunit (chain G) (COG1034; EC 7.1.1.2): NOCA_RS04070 (WP_011754018.1, 811 aa)
  a ubiquinone + NADH + 5 H(+)(in) = a ubiquinol + NAD(+) + 4 H(+)(out)
- NuoI, Formate hydrogenlyase subunit 6/NADH:ubiquinone oxidoreductase 23 kD subunit (chain I) (COG1143; EC 7.1.1.2): NOCA_RS04080 (WP_011754020.1, 196 aa)
  a ubiquinone + NADH + 5 H(+)(in) = a ubiquinol + NAD(+) + 4 H(+)(out)
- NuoF, NADH:ubiquinone oxidoreductase, NADH-binding 51 kD subunit (chain F) (COG1894; EC 7.1.1.2): NOCA_RS04065 (WP_041546136.1, 436 aa), NOCA_RS20845 (WP_011757262.1, 412 aa), NOCA_RS27280 (WP_011757853.1, 412 aa)
  a ubiquinone + NADH + 5 H(+)(in) = a ubiquinol + NAD(+) + 4 H(+)(out)
- NuoE, NADH:ubiquinone oxidoreductase 24 kD subunit (chain E) (COG1905; EC 7.1.1.2): NOCA_RS04060 (WP_011754016.1, 263 aa)
  a ubiquinone + NADH + 5 H(+)(in) = a ubiquinol + NAD(+) + 4 H(+)(out)
Not found in this genome: NDUFA12 (COG3761)
